One subsystem of 2735136.5 (emmamglass/ProbioticsAndWomensHealth), a genome-scale metabolic model of Corynebacterium wankanglinii: 15 reactions and 15 genes.
The model file names no subsystems; reactions are grouped by the subsystem or pathway that their identifiers have in BiGG, VMH, KEGG or MetaCyc, so a group may be only a fragment of its pathway.
Identifiers like lst:LSS_02669 are KEGG genes, often of other species, which seem to stand in for this genome's matching genes.

1. Phsophatidyl-L-serine carboxy-lyase, EC 4.1.1.65
   ps_BS + H+ <-> Phosphatidylethanolamine + CO2  (cytosol)
   Genes: lst:LSS_02669 or lwl:FHG68_12300 or tpar:AV541_04870

2. Phosphatidylethanolamine phosphatidohydrolase, EC 3.1.4.4
   H2O + Phosphatidylethanolamine <-> H+ + Aminoethanol + 1,2-diacyl-sn-glycerol 3-phosphate  (cytosol)
   Genes: pla:Plav_1139

3. CTP:phosphatidate cytidyltransferase, EC 2.7.7.41
   1,2-diacyl-sn-glycerol 3-phosphate + CTP <-> CDP-diacylglycerol + PPi  (cytosol)
   Genes: cii:CIMIT_07710

4. CDPdiacylglycerol:sn-glycerol-3-phosphate 3-phosphatidyltransferase, EC 2.7.8.5
   Glycerol-3-phosphate + CDP-diacylglycerol <-> Phosphatidylglycerophosphate + CMP + H+  (cytosol)
   Genes: cuv:CUREI_06780 or cuv:CUREI_07205

5. Phosphatidylcholine phosphatidohydrolase, EC 3.1.4.4
   Lecithin + H2O <-> H+ + Choline + 1,2-diacyl-sn-glycerol 3-phosphate  (cytosol)
   Genes: pla:Plav_1139

6. cardiolipin synthase, EC 2.7.8.-
   2 Phosphatidylglycerol <-> Cardiolipin + Glycerol  (cytosol)
   Genes: cuv:CUREI_09945 or xph:XppCFBP6546_13635

7. L-2-Lysophosphatidylethanolamine aldehydohydrolase, EC 3.1.1.5
   L-1-Lysophosphatidylethanolamine + H2O <-> Carboxylic acid + H+ + Glycerophosphoethanolamine  (cytosol)
   Genes: rhg:EXZ61_03770

8. 1-Acyl-sn-glycero-3-phosphoethanolamine aldehydohydrolase, EC 3.1.1.5
   L-2-Lysophosphatidylethanolamine + H2O <-> Carboxylic acid + H+ + Glycerophosphoethanolamine  (cytosol)
   Genes: rhg:EXZ61_03770

9. 2-Lysophosphatidylcholine Acylhydrolase, EC 3.1.1.5
   2-Lysolecithin + H2O <-> Carboxylic acid + H+ + Glycerophosphocholine  (cytosol)
   Genes: rhg:EXZ61_03770

10. Sn-Glycero-3-Phosphocholine Glycerophosphohydrolase, EC 3.1.4.2, 3.1.4.46
   Glycerophosphocholine + H2O -> Choline + H+ + Glycerol-3-phosphate  (cytosol)
   Genes: cuv:CUREI_10740 or cgv:CGLAU_08975 or cii:CIMIT_11230 or krs:EQG70_17500

11. 1.1.1.8-RXN, EC 1.1.1.94
   NAD + Glycerol-3-phosphate <-> NADH + H+ + Glycerone-phosphate  (cytosol)
   Genes: cuv:CUREI_05495

12. Glycerol-3-Phosphate Dehydrogenase (Nad(P)+)-(Nadp), EC 1.1.1.94
   NADP + Glycerol-3-phosphate <-> NADPH + H+ + Glycerone-phosphate  (cytosol)
   Genes: cuv:CUREI_05495

13. CTP:sn-glycerol-3-phosphate cytidylyltransferase, EC 2.7.7.39
   CTP + Glycerol-3-phosphate <-> CDPglycerol + PPi  (cytosol)

14. 2-Acyl-sn-glycero-3-phosphocholine acylhydrolase, EC 3.1.1.5
   3-Lysolecithin + H2O <-> Fatty acid + H+ + Glycerophosphocholine  (cytosol)
   Genes: rhg:EXZ61_03770

15. Glycerophosphodiester phosphodiesterase (Glycerophosphoethanolamine), EC 3.1.4.2, 3.1.4.46
   Glycerophosphoethanolamine + H2O -> H+ + Glycerol-3-phosphate + Aminoethanol  (cytosol)
   Genes: cuv:CUREI_10740 or cgv:CGLAU_08975 or cii:CIMIT_11230 or krs:EQG70_17500

Genes: lst:LSS_02669, lwl:FHG68_12300, tpar:AV541_04870, cii:CIMIT_07710, cuv:CUREI_09945, xph:XppCFBP6546_13635, cuv:CUREI_06780, cuv:CUREI_07205, cuv:CUREI_10740, cgv:CGLAU_08975, cii:CIMIT_11230, krs:EQG70_17500, rhg:EXZ61_03770, pla:Plav_1139, cuv:CUREI_05495

Subsystem: Glycerophospholipid metabolism